Purine nucleoside salvage in Desertihabitans brevis

Class: Purine metabolism. Proteins placed by automatic annotation (unreviewed entries).

Member: purine-nucleoside phosphorylase (EC 2.4.2.1). Genes: DT076_13600 (A0A367YSX6)
  a purine 2'-deoxy-D-ribonucleoside + phosphate = a purine nucleobase + 2-deoxy-alpha-D-ribose 1-phosphate [RHEA:36431]
